Flavobacterium_frigidarium_S26_bc22_testmultiplegenomes (TheMEMOLab/SalmonMicrobialGenomeAtlas_SMGA), a genome-scale metabolic model of Flavobacterium frigidarium: subsystems with one or two reactions
The model file names no subsystems; reactions are grouped by the subsystem or pathway that their identifiers have in BiGG, VMH, KEGG or MetaCyc, so a group may be only a fragment of its pathway.

(aminomethyl)phosphonate degradation
- H2O + Diphosphate → H+ + 2 Phosphate in the cytosol. diphosphate phosphohydrolase (EC 3.6.1.1), encoded by Flavobacterium_frigidarium_S26_bc22__testmultiplegenomes.RAST.CDS.1243.

iron reduction and absorption
- H+ + Nicotinamide adenine dinucleotide + 2 Fe2+ ⇌ Nicotinamide adenine dinucleotide - reduced + 2 Iron (Fe3+) in the cytosol. Fe2 plus NAD plus oxidoreductase (EC 1.16.1.7), encoded by unknown gene.

pyruvate fermentation to acetate and lactate I
- Pyruvate + Nicotinamide adenine dinucleotide + Coenzyme A → CO2 + Nicotinamide adenine dinucleotide - reduced + Acetyl-CoA in the cytosol. pyruvate NAD plus 2 oxidoreductase CoA acetylating (EC 1.2.1.-, 1.2.1.M10, 1.2.4.1), encoded by Flavobacterium_frigidarium_S26_bc22__testmultiplegenomes.RAST.CDS.1177 or (Flavobacterium_frigidarium_S26_bc22__testmultiplegenomes.RAST.CDS.556 or Flavobacterium_frigidarium_S26_bc22__testmultiplegenomes.RAST.CDS.2665) or Flavobacterium_frigidarium_S26_bc22__testmultiplegenomes.RAST.CDS.1246 or Flavobacterium_frigidarium_S26_bc22__testmultiplegenomes.RAST.CDS.1176.

Taurine and hypotaurine metabolism
- Phosphate + Acetyl-CoA ⇌ Coenzyme A + Acetyl phosphate in the cytosol. acetyl CoA phosphate acetyltransferase (EC 2.3.1.8), encoded by Flavobacterium_frigidarium_S26_bc22__testmultiplegenomes.RAST.CDS.2817 or Flavobacterium_frigidarium_S26_bc22__testmultiplegenomes.RAST.CDS.2816.
- ATP + Acetate ⇌ ADP + Acetyl phosphate in the cytosol. ATP acetate phosphotransferase (EC 2.7.2.1, 2.7.2.15), encoded by Flavobacterium_frigidarium_S26_bc22__testmultiplegenomes.RAST.CDS.2818.

Pentose and glucuronate interconversions
- H2O + Nicotinamide adenine dinucleotide phosphate + 2 5 Dioxopentanoate → 2 H+ + Nicotinamide adenine dinucleotide phosphate - reduced + 2-Oxoglutarate in the cytosol. 2 5 dioxopentanoate NADP plus 5 oxidoreductase (EC 1.2.1.26, 1.2.1.3), encoded by Flavobacterium_frigidarium_S26_bc22__testmultiplegenomes.RAST.CDS.114.
- H2O + 2 Nicotinamide adenine dinucleotide + UDPglucose ⇌ 3 H+ + 2 Nicotinamide adenine dinucleotide - reduced + UDP-D-glucuronate in the cytosol. UDP glucose NAD plus 6 oxidoreductase (EC 1.1.1.22), encoded by Flavobacterium_frigidarium_S26_bc22__testmultiplegenomes.RAST.CDS.1084.

superoxide radicals degradation
- O2 + Hydrogen peroxide → 2 H+ + 2 Superoxide anion in the cytosol. superoxide superoxide oxidoreductase (EC 1.15.1.1), encoded by (Flavobacterium_frigidarium_S26_bc22__testmultiplegenomes.RAST.CDS.1865 or Flavobacterium_frigidarium_S26_bc22__testmultiplegenomes.RAST.CDS.2765 or Flavobacterium_frigidarium_S26_bc22__testmultiplegenomes.RAST.CDS.1864) or Flavobacterium_frigidarium_S26_bc22__testmultiplegenomes.RAST.CDS.693.

D-Alanine metabolism
- L-Alanine ⇌ D-Alanine in the cytosol. alanine racemase (EC 5.1.1.1), encoded by (Flavobacterium_frigidarium_S26_bc22__testmultiplegenomes.RAST.CDS.1480 or Flavobacterium_frigidarium_S26_bc22__testmultiplegenomes.RAST.CDS.546) or Flavobacterium_frigidarium_S26_bc22__testmultiplegenomes.RAST.CDS.3258.
- ATP + 2 D-Alanine → H+ + ADP + Phosphate + D-Alanyl-D-alanine in the cytosol. D alanine D alanine ligase ADP forming (EC 6.3.2.4), encoded by Flavobacterium_frigidarium_S26_bc22__testmultiplegenomes.RAST.CDS.373.

Synthesis and degradation of ketone bodies
- Hydroxymethylglutaryl CoA ⇌ Acetyl-CoA + Acetoacetate in the cytosol. S 3 hydroxy 3 methylglutaryl CoA acetoacetate lyase acetyl CoA forming (EC 4.1.3.4), encoded by Flavobacterium_frigidarium_S26_bc22__testmultiplegenomes.RAST.CDS.2558.
- Succinyl-CoA + Acetoacetate ⇌ Acetoacetyl-CoA + Succinate in the cytosol. succinyl CoA acetoacetate CoA transferase (EC 2.8.3.5), encoded by Flavobacterium_frigidarium_S26_bc22__testmultiplegenomes.RAST.CDS.1602 or Flavobacterium_frigidarium_S26_bc22__testmultiplegenomes.RAST.CDS.1601.

trehalose biosynthesis I
- UDPglucose + D-Glucose 6-phosphate ⇌ UDP + Alpha,alpha'-Trehalose 6-phosphate in the cytosol. UDP glucose D glucose 6 phosphate 1 alpha D glucosyltransferase (EC 2.4.1.15), encoded by Flavobacterium_frigidarium_S26_bc22__testmultiplegenomes.RAST.CDS.112.

Carbon fixation pathways in prokaryotes
- Nicotinamide adenine dinucleotide phosphate - reduced + Propenoyl-CoA ⇌ Nicotinamide adenine dinucleotide phosphate + Propanoyl-CoA in the cytosol. propanoyl CoA NADP plus 2 oxidoreductase (EC 1.3.1.-, 1.3.1.84), encoded by Flavobacterium_frigidarium_S26_bc22__testmultiplegenomes.RAST.CDS.3261.

Carbon fixation in photosynthetic organisms
- D-Fructose 6-phosphate + Glyceraldehyde 3-phosphate ⇌ D-Erythrose 4-phosphate + D-Xylulose 5-phosphate in the cytosol. D Fructose 6 phosphate D glyceraldehyde 3 phosphate glycolaldehyde transferase (EC 2.2.1.1), encoded by Flavobacterium_frigidarium_S26_bc22__testmultiplegenomes.RAST.CDS.866 or Flavobacterium_frigidarium_S26_bc22__testmultiplegenomes.RAST.CDS.865.
- Sedoheptulose 1,7-bisphosphate ⇌ Dihydroxyacetone phosphate + D-Erythrose 4-phosphate in the cytosol. Sedoheptulose 1 7 bisphosphate D glyceraldehyde 3 phosphate lyase (EC 4.1.2.-, 4.1.2.13), encoded by Flavobacterium_frigidarium_S26_bc22__testmultiplegenomes.RAST.CDS.1259.

Butanoate metabolism
- ATP + Coenzyme A + Acetoacetate → H+ + Diphosphate + AMP + Acetoacetyl-CoA in the cytosol. Acetoacetate CoA ligase AMP forming (EC 6.2.1.16), encoded by Flavobacterium_frigidarium_S26_bc22__testmultiplegenomes.RAST.CDS.686.
- H+ + Nicotinamide adenine dinucleotide - reduced + Butanal → Nicotinamide adenine dinucleotide + Butanol in the cytosol. R03544 (EC 1.1.1.-), encoded by Flavobacterium_frigidarium_S26_bc22__testmultiplegenomes.RAST.CDS.1810.

Tyrosine metabolism
- H+ + Acetoacetate + Fumarate ⇌ H2O + 4 Fumarylacetoacetate in the cytosol. 4 fumarylacetoacetate fumarylhydrolase (EC 3.7.1.2), encoded by Flavobacterium_frigidarium_S26_bc22__testmultiplegenomes.RAST.CDS.388 or Flavobacterium_frigidarium_S26_bc22__testmultiplegenomes.RAST.CDS.2594.
- O2 + Homogentisate → H+ + 4 Maleylacetoacetate in the cytosol. Homogentisate oxygen 1 2 oxidoreductase decyclizing (EC 1.13.11.5), encoded by Flavobacterium_frigidarium_S26_bc22__testmultiplegenomes.RAST.CDS.1839.

superpathway of (Kdo)2-lipid A biosynthesis
- D-Arabinose 5-phosphate ⇌ D-Ribulose 5-phosphate in the cytosol. D arabinose 5 phosphate aldose ketose isomerase (EC 5.3.1.13), encoded by Flavobacterium_frigidarium_S26_bc22__testmultiplegenomes.RAST.CDS.1054.

Flavonoid biosynthesis
- 3 H+ + 3 Malonyl CoA + P coumaroyl CoA → 3 CO2 + 4 Coenzyme A + ilprpl in the cytosol. Malonyl CoA 4 Coumaroyl CoA malonyltransferasecyclizing (EC 2.3.1.74), encoded by Flavobacterium_frigidarium_S26_bc22__testmultiplegenomes.RAST.CDS.3243.

sedoheptulose bisphosphate bypass
- ATP + Sedoheptulose 7-phosphate → H+ + ADP + Sedoheptulose 1,7-bisphosphate in the cytosol. ATP Sedoheptulose 7 phosphate 1 phosphotransferase (EC 2.7.1.11), encoded by Flavobacterium_frigidarium_S26_bc22__testmultiplegenomes.RAST.CDS.414.

Benzoate degradation
- H+ + Nicotinamide adenine dinucleotide phosphate - reduced + Acetoacetyl-CoA → Nicotinamide adenine dinucleotide phosphate + (S)-3-Hydroxybutanoyl-CoA in the cytosol. S 3 Hydroxybutanoyl CoA NADP plus oxidoreductase (EC 1.1.1.157), encoded by Flavobacterium_frigidarium_S26_bc22__testmultiplegenomes.RAST.CDS.2937 or Flavobacterium_frigidarium_S26_bc22__testmultiplegenomes.RAST.CDS.2882.
- 5 H+ + Succinyl-CoA + 3-Oxoadipate ⇌ Succinate + 3-Oxoadipyl-CoA in the cytosol. Succinyl CoA 3 oxoadipate CoA transferase (EC 2.8.3.6), encoded by Flavobacterium_frigidarium_S26_bc22__testmultiplegenomes.RAST.CDS.1602 or Flavobacterium_frigidarium_S26_bc22__testmultiplegenomes.RAST.CDS.1601.

L-lysine biosynthesis I
- Pyruvate + L-Aspartate 4-semialdehyde → 2 H2O + H+ + 2,3-Dihydrodipicolinate in the cytosol. L Aspartate 4 semialdehyde hydro lyase adding pyruvate and cyclizing (EC 4.2.1.52), encoded by Flavobacterium_frigidarium_S26_bc22__testmultiplegenomes.RAST.CDS.2862.

phenylmercury acetate degradation
- Nicotinamide adenine dinucleotide phosphate + hg ⇌ H+ + Nicotinamide adenine dinucleotide phosphate - reduced + Mercury charged 2 in the cytosol. Hg NADP plus oxidoreductase (EC 1.16.1.1), encoded by Flavobacterium_frigidarium_S26_bc22__testmultiplegenomes.RAST.CDS.627.

Aminobenzoate degradation
- H2O + 4-nitrophenyl phosphate(2-) → Phosphate + 4-Nitrophenol in the cytosol. 4 Nitrophenyl phosphate phosphohydrolase (EC 3.1.3.1, 3.1.3.2, 3.1.3.41), encoded by Flavobacterium_frigidarium_S26_bc22__testmultiplegenomes.RAST.CDS.2509.
- H2O + bzam → Ammonium + Benzoate in the cytosol. Acylamide aminohydrolase (EC 3.5.1.4), encoded by Flavobacterium_frigidarium_S26_bc22__testmultiplegenomes.RAST.CDS.360.

Biosynthesis of siderophore group nonribosomal peptides
- H2O + Isochorismate → Pyruvate + 2,3-Dihydro-2,3-dihydroxybenzoate in the cytosol. Isochorismate pyruvate hydrolase (EC 3.3.2.1), encoded by Flavobacterium_frigidarium_S26_bc22__testmultiplegenomes.RAST.CDS.3115.

Caprolactam degradation
- H2O + h6lactn ⇌ H+ + 6hdxyhxnt in the cytosol. epsilon Caprolactone lactonohydrolase (EC 3.1.1.-, 3.1.1.17), encoded by Flavobacterium_frigidarium_S26_bc22__testmultiplegenomes.RAST.CDS.348.

Cyanoamino acid metabolism
- L-Glutamate + L-3-Cyanoalanine ⇌ H2O + Gamma-Glutamyl-beta-cyanoalanine in the cytosol. 5 Glutamyl peptide amino acid 5 glutamyltransferase (EC 2.3.2.2), encoded by Flavobacterium_frigidarium_S26_bc22__testmultiplegenomes.RAST.CDS.93.

Styrene degradation
- H2O + Acrylamide → Ammonium + Acrylic acid in the cytosol. R05551 (EC 3.5.1.4), encoded by Flavobacterium_frigidarium_S26_bc22__testmultiplegenomes.RAST.CDS.360.

rubber biosynthesis
- Isopentenyl diphosphate + Farnesyl diphosphate → H+ + Diphosphate + Trans,trans,cis-Geranylgeranyl diphosphate in the cytosol. Farnesyl diphosphate Isopentenyl diphosphate farnesyl cistransferase (EC 2.5.1.-), encoded by Flavobacterium_frigidarium_S26_bc22__testmultiplegenomes.RAST.CDS.2178.

poly(ribitol phosphate) wall teichoic acid biosynthesis I (B. subtilis)
- UDP-N-acetyl-D-mannosamine + Undecaprenyl diphospho N-acetyl-glucosamine ⇌ UDP + acbdma14gapuc in the cytosol. UDP N acetyl D mannosamine N acetyl beta D glucosaminyldiphosphoundecaprenol beta 1 4 N acetylmannosaminyltransferase (EC 2.4.1.187), encoded by Flavobacterium_frigidarium_S26_bc22__testmultiplegenomes.RAST.CDS.1332 or Flavobacterium_frigidarium_S26_bc22__testmultiplegenomes.RAST.CDS.1333.

adenosylcobalamin biosynthesis II (aerobic)
- S-Adenosyl-L-methionine + Uroporphyrinogen III ⇌ H+ + S-Adenosyl-L-homocysteine + pre1 in the cytosol. S adenosyl L methionine uroporphyrinogen III C methyltransferase (EC 2.1.1.107), encoded by Flavobacterium_frigidarium_S26_bc22__testmultiplegenomes.RAST.CDS.669 or Flavobacterium_frigidarium_S26_bc22__testmultiplegenomes.RAST.CDS.1226.
- S-Adenosyl-L-methionine + pre1 ⇌ S-Adenosyl-L-homocysteine + Dihydrosirohydrochlorin in the cytosol. S adenosyl L methionine precorrin 1 C methyltransferase (EC 2.1.1.107), encoded by Flavobacterium_frigidarium_S26_bc22__testmultiplegenomes.RAST.CDS.1226 or Flavobacterium_frigidarium_S26_bc22__testmultiplegenomes.RAST.CDS.669.

Sulfur metabolism
- Reduced thioredoxin + 3'-Phosphoadenylyl sulfate → H+ + Adenosine 3',5'-bisphosphate + Oxidized thioredoxin + Sulfite in the cytosol. adenosine 3 5 bisphosphate sulfite oxidized thioredoxin oxidoreductase 3 phosphoadenosine 5 phosphosulfate forming (EC 1.8.4.8), encoded by Flavobacterium_frigidarium_S26_bc22__testmultiplegenomes.RAST.CDS.1231 or (Flavobacterium_frigidarium_S26_bc22__testmultiplegenomes.RAST.CDS.2046 or Flavobacterium_frigidarium_S26_bc22__testmultiplegenomes.RAST.CDS.1433 or Flavobacterium_frigidarium_S26_bc22__testmultiplegenomes.RAST.CDS.2926 or Flavobacterium_frigidarium_S26_bc22__testmultiplegenomes.RAST.CDS.568).

glycerol degradation I
- Glycerol [cytosol] ⇌ Glycerol [extracellular space]. RXN0 1683cemaizeexpGLYCEROL, encoded by Flavobacterium_frigidarium_S26_bc22__testmultiplegenomes.RAST.CDS.2312.

long-chain fatty acid activation
- ATP + Coenzyme A + Tetradecanoate (n-C14:0) → H+ + Diphosphate + AMP + Tetradecanoyl-CoA (n-C14:0CoA) in the cytosol. acyl coenzyme A ligase (EC 6.2.1.3), encoded by Flavobacterium_frigidarium_S26_bc22__testmultiplegenomes.RAST.CDS.686.
- ATP + Coenzyme A + Octadecanoate (n-C18:0) → H+ + Diphosphate + AMP + Stearoyl-CoA (n-C18:0CoA) in the cytosol. acyl coenzyme A ligase (EC 6.2.1.3), encoded by Flavobacterium_frigidarium_S26_bc22__testmultiplegenomes.RAST.CDS.686.

vancomycin resistance I
- H2O + D-Alanyl-D-alanine ⇌ 2 D-Alanine in the cytosol. D Ala D Ala dipeptidase (EC 3.4.13.22, 3.4.17.14), encoded by Flavobacterium_frigidarium_S26_bc22__testmultiplegenomes.RAST.CDS.421.

Geraniol degradation
- 3hgcoa ⇌ Acetate + 7moonlcoa in the cytosol. 3 hydroxy 3 4 methylpent 3 en 1 ylglutaryl CoA acetate lyase 7 methyl 3 oxooct 6 enoyl CoA forming (EC 4.1.3.26, 4.1.3.4), encoded by Flavobacterium_frigidarium_S26_bc22__testmultiplegenomes.RAST.CDS.2558.

9-decynoate biosynthesis
- ATP + ACP + Decanoate (n-C10:0) → H+ + Diphosphate + AMP + Decanoyl-ACP (n-C10:0ACP) in the cytosol. acyl acyl carrier protein synthetase n C10 0 (EC 6.2.1.20), encoded by Flavobacterium_frigidarium_S26_bc22__testmultiplegenomes.RAST.CDS.3246 or Flavobacterium_frigidarium_S26_bc22__testmultiplegenomes.RAST.CDS.1858.

muropeptide degradation
- L-alanine-D-glutamate ⇌ L-alanine-L-glutamate in the cytosol. RXN0 5228c (EC 5.1.1.-, 5.1.1.20), encoded by Flavobacterium_frigidarium_S26_bc22__testmultiplegenomes.RAST.CDS.2516.

ATP biosynthesis
- ADP [cytosol] + Phosphate [cytosol] + 4 H+ [extracellular space] ⇌ ATP [cytosol] + H2O [cytosol] + 3 H+ [cytosol]. F1 ATPase (EC 3.6.3.14, 7.1.2.2), encoded by Flavobacterium_frigidarium_S26_bc22__testmultiplegenomes.RAST.CDS.1721 or Flavobacterium_frigidarium_S26_bc22__testmultiplegenomes.RAST.CDS.1720 or (Flavobacterium_frigidarium_S26_bc22__testmultiplegenomes.RAST.CDS.1724 and Flavobacterium_frigidarium_S26_bc22__testmultiplegenomes.RAST.CDS.1535 and Flavobacterium_frigidarium_S26_bc22__testmultiplegenomes.RAST.CDS.1723 and Flavobacterium_frigidarium_S26_bc22__testmultiplegenomes.RAST.CDS.1536 and Flavobacterium_frigidarium_S26_bc22__testmultiplegenomes.RAST.CDS.1722) or Flavobacterium_frigidarium_S26_bc22__testmultiplegenomes.RAST.CDS.1719.

superpathway of histidine, purine, and pyrimidine biosynthesis
- dhor_S + Ubiquinone-8 → Orotate + Ubiquinol-8 in the cytosol. S dihydroorotate quinone oxidoreductase (EC 1.3.3.1, 1.3.5.2), encoded by Flavobacterium_frigidarium_S26_bc22__testmultiplegenomes.RAST.CDS.2555.

Lipid A-core biosynthesis (E. coli K-12)
- 3 H+ + ADP-L-glycero-D-manno-heptose + KDO(2)-lipid (A) → ADP + Heptosyl-kdo2-lipidA in the cytosol. RXN0 5118c (EC 2.4.-.-), encoded by unknown gene.
- ADP-L-glycero-D-manno-heptose + Heptosyl-kdo2-lipidA → ADP + Heptosyl-heptosyl-kdo2-lipidA in the cytosol. RXN0 5061c (EC 2.-.-.-), encoded by unknown gene.

superpathway of methylglyoxal degradation
- D-Lactate + Ubiquinone-8 → Pyruvate + Ubiquinol-8 in the cytosol. DLACTDEHYDROGFAD RXNcmetaexpCPD 9956 (EC 1.1.-.-, 1.1.2.4, 1.1.5.-), encoded by Flavobacterium_frigidarium_S26_bc22__testmultiplegenomes.RAST.CDS.992.

TCA cycle VII (acetate-producers)
- L-Malate + Ubiquinone-8 → Oxaloacetate + Ubiquinol-8 in the cytosol. FAD dependent malate dehydrogenase (EC 1.1.5.4, 1.1.99.16), encoded by Flavobacterium_frigidarium_S26_bc22__testmultiplegenomes.RAST.CDS.2740.

aerobic respiration I (cytochrome c)
- H+ + Nicotinamide adenine dinucleotide - reduced + Ubiquinone-8 → Nicotinamide adenine dinucleotide + Ubiquinol-8 in the cytosol. dihydronicotinamide adenine dinucleotide coenzyme Q reductase (EC 1.6.5.2, 1.6.5.3, 1.6.5.9), encoded by (Flavobacterium_frigidarium_S26_bc22__testmultiplegenomes.RAST.CDS.2615 or Flavobacterium_frigidarium_S26_bc22__testmultiplegenomes.RAST.CDS.18) or Flavobacterium_frigidarium_S26_bc22__testmultiplegenomes.RAST.CDS.1045 or Flavobacterium_frigidarium_S26_bc22__testmultiplegenomes.RAST.CDS.2898.
- Succinate + Ubiquinone-8 → Fumarate + Ubiquinol-8 in the cytosol. fumarate reductase complex ie FRD involved in anaerobic respiration repressed in aerobic respiration (EC 1.3.5.1, 1.3.99.1), encoded by Flavobacterium_frigidarium_S26_bc22__testmultiplegenomes.RAST.CDS.1895 or Flavobacterium_frigidarium_S26_bc22__testmultiplegenomes.RAST.CDS.1898 or Flavobacterium_frigidarium_S26_bc22__testmultiplegenomes.RAST.CDS.1896.

pyruvate to cytochrome bo oxidase electron transfer
- H2O + Pyruvate + Ubiquinone-8 → CO2 + Acetate + Ubiquinol-8 in the cytosol. pyruvic cytochrome b1 dehydrogenase (EC 1.2.2.2, 1.2.5.1), encoded by Flavobacterium_frigidarium_S26_bc22__testmultiplegenomes.RAST.CDS.3110.

spermine and spermidine degradation I
- Acetyl-CoA + Spermidine → H+ + Coenzyme A + N1-Acetylspermidine in the cytosol. SPERMACTRAN RXNc (EC 2.3.1.57), encoded by Flavobacterium_frigidarium_S26_bc22__testmultiplegenomes.RAST.CDS.2420.

thiamine diphosphate biosynthesis I (E. coli)
- 2 H+ + 2-Methyl-4-amino-5-hydroxymethylpyrimidine diphosphate + 2-[(2R,5Z)-2-Carboxy-4-methylthiazol-5(2H)-ylidene]ethyl phosphate → Diphosphate + CO2 + Thiamin monophosphate in the cytosol. thiamin phosphate synthase (EC 2.5.1.3), encoded by Flavobacterium_frigidarium_S26_bc22__testmultiplegenomes.RAST.CDS.2099 or Flavobacterium_frigidarium_S26_bc22__testmultiplegenomes.RAST.CDS.2097.

lipoate biosynthesis and incorporation III (Bacillus)
- Octanoyl-ACP (n-C8:0ACP) + Gcv-H ⇌ H+ + ACP + N(6)-octanoyl-L-lysine residue in the cytosol. octanoyl GcvH transferase (EC 2.3.1.181), encoded by Flavobacterium_frigidarium_S26_bc22__testmultiplegenomes.RAST.CDS.1003.

L-lysine degradation VII
- Hydrogen peroxide + 6-Amino-2-oxohexanoate → H2O + CO2 + 5-Aminopentanoate in the cytosol. RXN 8243c, encoded by unknown gene.

thiazole biosynthesis II (aerobic bacteria)
- Diphosphate + Adenylated-ThiS-Proteins → ATP + C-terminal Gly-Gly residue in the cytosol. ATP ThiS adenylyltransferase (EC 2.7.7.73, 2.7.7.M15), encoded by Flavobacterium_frigidarium_S26_bc22__testmultiplegenomes.RAST.CDS.2094.
- 2 H2O + H+ + 2-[(2R,5Z)-2-Carboxy-4-methylthiazol-5(2H)-ylidene]ethyl phosphate + C-terminal Gly-Gly residue → 1-deoxy-D-xylulose 5-phosphate + imogly + C-terminal Gly-NH-CH(2)-C(O)SH residue in the cytosol. thiazole synthase (EC 2.8.1.10), encoded by Flavobacterium_frigidarium_S26_bc22__testmultiplegenomes.RAST.CDS.2096.

guanylyl molybdenum cofactor biosynthesis
- GTP + Mo-molybdopterin ⇌ Diphosphate + MGD in the cytosol. MobA (EC 2.7.7.77), encoded by Flavobacterium_frigidarium_S26_bc22__testmultiplegenomes.RAST.CDS.670.

cytidylyl molybdenum cofactor biosynthesis
- CTP + Mo-molybdopterin ⇌ Diphosphate + MCD in the cytosol. molybdenum cofactor cytidylyltransferase (EC 2.7.7.76), encoded by Flavobacterium_frigidarium_S26_bc22__testmultiplegenomes.RAST.CDS.1407.

biotin biosynthesis II
- L-Lysine + 8-Amino-7-oxononanoate ⇌ L 2 Aminoadipate 6 semialdehyde + 7,8-Diaminononanoate in the cytosol. L lysine 8 amino 7 oxononanoate aminotransferase (EC 2.6.1.105), encoded by Flavobacterium_frigidarium_S26_bc22__testmultiplegenomes.RAST.CDS.1532.

bis(guanylyl molybdenum cofactor) biosynthesis
- H+ + M02488 + Mo-molybdopterin ⇌ H2O + bis(molybdenum cofactor) in the cytosol. R_rxn41683, encoded by Flavobacterium_frigidarium_S26_bc22__testmultiplegenomes.RAST.CDS.670.
- 2 GTP + bis(molybdenum cofactor) ⇌ 2 Diphosphate + bis(guanylyl molybdopterin) cofactor in the cytosol. R_rxn44539 (EC 2.7.7.77), encoded by Flavobacterium_frigidarium_S26_bc22__testmultiplegenomes.RAST.CDS.670.

thiazole biosynthesis I (facultative anaerobic bacteria)
- Nicotinamide adenine dinucleotide phosphate - reduced + S-Adenosyl-L-methionine + L-Tyrosine ⇌ Nicotinamide adenine dinucleotide phosphate + L-Methionine + 5'-Deoxyadenosine + imogly + P-Cresol in the cytosol. R_rxn42709 (EC 4.1.99.19), encoded by Flavobacterium_frigidarium_S26_bc22__testmultiplegenomes.RAST.CDS.2095.

methanogenesis from H2 and CO2
- H2O + 2 Oxidized ferredoxin + Formyl-methanofurans ⇌ H+ + CO2 + 2 Reduced ferredoxin + Methanofurans in the cytosol. R_rxn46184 (EC 1.2.7.12), encoded by Flavobacterium_frigidarium_S26_bc22__testmultiplegenomes.RAST.CDS.2014.